# Pyrimidine metabolism - Bordetella trematum
KEGG pathway btrm00240
Organism: Bordetella trematum (Prokaryotes > Bacteria > Betaproteobacteria > Bordetella)
Derived from the reference map by orthology, which does not show that the pathway is active here.
Only part of this genome's gene assignments is listed here.
Class: Metabolism > Nucleotide metabolism

Pyrimidine deoxyribonucleotide biosynthesis, UDP => dTTP (module M00938, complete in this genome):
1) UDP => dUDP. dUDP + Thioredoxin disulfide + H2O <=> Thioredoxin + UDP (R02018, EC 1.17.4.1). Catalysed by ribonucleoside-diphosphate reductase alpha chain: nrdA (SAMEA390648700718); ribonucleoside-diphosphate reductase beta chain: nrdB (SAMEA390648700719).
2) dUDP <=> dUTP. ATP + dUDP <=> ADP + dUTP (R02331, EC 2.7.4.6). Catalysed by nucleoside-diphosphate kinase: ndk (SAMEA390648704033).
3) dUTP => dUMP. dUTP + H2O <=> dUMP + Diphosphate (R02100, EC 3.6.1.23). Catalysed by dUTP diphosphatase: dut (SAMEA390648702744).
4) dUMP => dTMP. dUMP + 5,10-Methylenetetrahydrofolate <=> Dihydrofolate + dTMP (R02101, EC 2.1.1.45). Catalysed by thymidylate synthase: thyA (SAMEA390648701796).
5) dTMP => dTDP. ATP + dTMP <=> ADP + dTDP (R02094, EC 2.7.4.9). Catalysed by dTMP kinase: tmk (SAMEA390648703389).
6) dTDP <=> dTTP. ATP + dTDP <=> ADP + dTTP (R02093, EC 2.7.4.6). Catalysed by nucleoside-diphosphate kinase: ndk.

Pyrimidine ribonucleotide biosynthesis, UMP => UDP/UTP,CDP/CTP (module M00052, complete in this genome):
1) UMP <=> UDP. ATP + UMP <=> ADP + UDP (R00158, EC 2.7.4.22). Catalysed by uridylate kinase: pyrH (SAMEA390648703416).
2) UDP <=> UTP. ATP + UDP <=> ADP + UTP (R00156, EC 2.7.4.6). Catalysed by nucleoside-diphosphate kinase: ndk.
3) UTP => CTP. ATP + UTP + Ammonia <=> ADP + Orthophosphate + CTP (R00571, EC 6.3.4.2). Catalysed by CTP synthase: pyrG (SAMEA390648702615). Alternatively: ATP + UTP + L-Glutamine + H2O <=> ADP + Orthophosphate + CTP + L-Glutamate (R00573, EC 6.3.4.2). Catalysed by CTP synthase: pyrG.
4) CTP <=> CDP. ATP + CDP <=> ADP + CTP (R00570, EC 2.7.4.6). Catalysed by nucleoside-diphosphate kinase: ndk.

Deoxyribonucleotide biosynthesis, ADP/GDP/CDP/UDP => dATP/dGTP/dCTP/dUTP (module M00053, complete in this genome):
1) ADP => dADP. dADP + Thioredoxin disulfide + H2O <=> Thioredoxin + ADP (R02017, EC 1.17.4.1). Catalysed by ribonucleoside-diphosphate reductase alpha chain: nrdA; ribonucleoside-diphosphate reductase beta chain: nrdB.
2) dADP => dATP. ATP + dADP <=> ADP + dATP (R01137, EC 2.7.4.6). Catalysed by nucleoside-diphosphate kinase: ndk.
3) New starting compound: GDP => dGDP. dGDP + Thioredoxin disulfide + H2O <=> GDP + Thioredoxin (R02019, EC 1.17.4.1). Catalysed by ribonucleoside-diphosphate reductase alpha chain: nrdA; ribonucleoside-diphosphate reductase beta chain: nrdB.
4) dGDP => dGTP. ATP + dGDP <=> ADP + dGTP (R01857, EC 2.7.4.6). Catalysed by nucleoside-diphosphate kinase: ndk.
5) New starting compound: CDP => dCDP. dCDP + Thioredoxin disulfide + H2O <=> Thioredoxin + CDP (R02024, EC 1.17.4.1). Catalysed by ribonucleoside-diphosphate reductase alpha chain: nrdA; ribonucleoside-diphosphate reductase beta chain: nrdB.
6) dCDP <=> dCTP. ATP + dCDP <=> ADP + dCTP (R02326, EC 2.7.4.6). Catalysed by nucleoside-diphosphate kinase: ndk.
7) New starting compound: UDP => dUDP. Reaction R02018 (nrdA, nrdB), as in step 1 of module M00938.
8) dUDP <=> dUTP. Reaction R02331 (ndk), as in step 2 of module M00938.

De novo pyrimidine biosynthesis, glutamine (+ PRPP) => UMP (module M00051, partly present):
1) L-Glutamine => Carbamoyl phosphate. 2 ATP + L-Glutamine + HCO3- + H2O <=> 2 ADP + Orthophosphate + L-Glutamate + Carbamoyl phosphate (R00575, EC 6.3.5.5). Catalysed by carbamoyl-phosphate synthase large subunit: carB (SAMEA390648702252); carbamoyl-phosphate synthase small subunit: carA (SAMEA390648702251).
2) Carbamoyl phosphate => N-Carbamoyl-L-aspartate. Carbamoyl phosphate + L-Aspartate <=> Orthophosphate + N-Carbamoyl-L-aspartate (R01397, EC 2.1.3.2). Catalysed by aspartate carbamoyltransferase catalytic subunit: pyrB_1 (SAMEA390648700740), pyrB_2 (SAMEA390648703996).
3) N-Carbamoyl-L-aspartate <=> (S)-Dihydroorotate. (S)-Dihydroorotate + H2O <=> N-Carbamoyl-L-aspartate (R01993, EC 3.5.2.3). Catalysed by dihydroorotase: pyrC_1 (SAMEA390648700560), pyrC_2 (SAMEA390648700739).
4) (S)-Dihydroorotate <=> Orotate. (S)-Dihydroorotate + Quinone <=> Orotate + Hydroquinone (R01868, EC 1.3.5.2). Catalysed by dihydroorotate dehydrogenase: pyrD (SAMEA390648700338).
5) Orotate + 5-Phospho-alpha-D-ribose 1-diphosphate <=> Orotidine 5'-phosphate. Orotidine 5'-phosphate + Diphosphate <=> Orotate + 5-Phospho-alpha-D-ribose 1-diphosphate (R01870, EC 2.4.2.10). Catalysed by orotate phosphoribosyltransferase: pyrE (SAMEA390648700892).
6) Orotidine 5'-phosphate => UMP. Orotidine 5'-phosphate <=> UMP + CO2 (R00965, EC 4.1.1.23). Catalysed by orotidine-5'-phosphate decarboxylase: pyrF (SAMEA390648701874).

Further reactions:
- 3-Ureidopropionate => beta-Alanine. 3-Ureidopropionate + H2O <=> beta-Alanine + CO2 + Ammonia (R00905, EC 3.5.1.6). Catalysed by beta-ureidopropionase / N-carbamoyl-L-amino-acid hydrolase: amaB_2 (SAMEA390648702217), amaB_3 (SAMEA390648703020), amaB_4 (SAMEA390648703044).
- (R)-3-Ureidoisobutyrate => (R)-3-Amino-2-methylpropanoate. (R)-3-Ureidoisobutyrate + H2O <=> (R)-3-Amino-2-methylpropanoate + CO2 + Ammonia (R04666, EC 3.5.1.6). Catalysed by beta-ureidopropionase / N-carbamoyl-L-amino-acid hydrolase: amaB_2, amaB_3, amaB_4.
- Uracil => UMP. UMP + Diphosphate <=> Uracil + 5-Phospho-alpha-D-ribose 1-diphosphate (R00966, EC 2.4.2.9). Catalysed by uracil phosphoribosyltransferase: uraP (SAMEA390648702153).
- UMP => Uridine. UMP + H2O <=> Uridine + Orthophosphate (R00963, EC 3.1.3.5). Catalysed by 5'-nucleotidase: SAMEA390648701569; 5'/3'-nucleotidase: surE (SAMEA390648703136).
- dUMP => dUDP. ATP + dUMP <=> ADP + dUDP (R02098, EC 2.7.4.9). Catalysed by dTMP kinase: tmk.
- dUMP => Deoxyuridine. dUMP + H2O <=> Deoxyuridine + Orthophosphate (R02102, EC 3.1.3.5). Catalysed by 5'-nucleotidase: SAMEA390648701569; 5'/3'-nucleotidase: surE.
- dTMP => Thymidine. dTMP + H2O <=> Thymidine + Orthophosphate (R01569, EC 3.1.3.5). Catalysed by 5'-nucleotidase: SAMEA390648701569; 5'/3'-nucleotidase: surE.
- dTTP => dTMP. dTTP + H2O <=> dTMP + Diphosphate (R11323, EC 3.6.1.-). Catalysed by nucleoside triphosphate pyrophosphatase: yhdE_2 (SAMEA390648703032).
- UTP => UMP. UTP + H2O <=> UMP + Diphosphate (R00662, EC 3.6.1.-). Catalysed by nucleoside triphosphate pyrophosphatase: yhdE_2.
- CTP => CMP. CTP + H2O <=> CMP + Diphosphate (R00515, EC 3.6.1.-). Catalysed by nucleoside triphosphate pyrophosphatase: yhdE_2.
- CMP => Cytidine. CMP + H2O <=> Cytidine + Orthophosphate (R00511, EC 3.1.3.5). Catalysed by 5'-nucleotidase: SAMEA390648701569; 5'/3'-nucleotidase: surE.
- CMP <=> CDP. ATP + CMP <=> ADP + CDP (R00512, EC 2.7.4.25). Catalysed by CMP/dCMP kinase: cmk (SAMEA390648703846).
- dCMP => Deoxycytidine. dCMP + H2O <=> Deoxycytidine + Orthophosphate (R01664, EC 3.1.3.5). Catalysed by 5'-nucleotidase: SAMEA390648701569; 5'/3'-nucleotidase: surE.
- dCMP <=> dCDP. ATP + dCMP <=> ADP + dCDP (R01665, EC 2.7.4.25). Catalysed by CMP/dCMP kinase: cmk.
- 2'-Deoxy-5-hydroxymethylcytidine-5'-diphosphate => 2'-Deoxy-5-hydroxymethylcytidine-5'-triphosphate. 2'-Deoxy-5-hydroxymethylcytidine-5'-diphosphate + ATP <=> 2'-Deoxy-5-hydroxymethylcytidine-5'-triphosphate + ADP (R00139, EC 2.7.4.6). Catalysed by nucleoside-diphosphate kinase: ndk.
- dCTP => dUTP. dCTP + H2O <=> dUTP + Ammonia (R02325, EC 3.5.4.13). Catalysed by dCTP deaminase: dcd (SAMEA390648701780).
- 3'-UMP => Uridine. 3'-UMP + H2O <=> Uridine + Orthophosphate (R01877, EC 3.1.3.6). Catalysed by 5'/3'-nucleotidase: surE.
- 3'-CMP => Cytidine. 3'-CMP + H2O <=> Cytidine + Orthophosphate (R02370, EC 3.1.3.6). Catalysed by 5'/3'-nucleotidase: surE.

Modules complete in this genome:
- Pyrimidine ribonucleotide biosynthesis, UMP => UDP/UTP,CDP/CTP (M00052)
- Deoxyribonucleotide biosynthesis, ADP/GDP/CDP/UDP => dATP/dGTP/dCTP/dUTP (M00053)
- Pyrimidine deoxyribonucleotide biosynthesis, UDP => dTTP (M00938)
